# Ecm1
Organism: Mus musculus (translated from human by orthology)
Modification: phosphorylation
Evidence: text mining, prediction, high-throughput screens or automatic expansion of pathway diagrams; not curated as such by hand; the effect may be indirect
Protein name: Extracellular matrix protein 1

Proteins and sites reported downstream:
- Pkm: Ser37 [REACH; PMID 29468140]